MapMan bin: Protein translocation > mitochondrion > inner mitochondrion membrane TIM22 insertion system > component Tim10
Species: Capsicum annuum
Database: MapMan bin assignment (PLAZA 5.0)
Identifier: 23.2.4.4
Parent bin: Protein translocation > mitochondrion > inner mitochondrion membrane TIM22 insertion system

Genes assigned to this bin (1):
- CAN.G978.3
